# Borrelia miyamotoi MYK1

Carbohydrate-active enzymes of this genome, by CAZy family (locus or protein name [GenBank protein]).
Taxonomy ID: 47466
Lineage: cellular organisms; Bacteria; Pseudomonadati; Spirochaetota; Spirochaetia; Spirochaetales; Borreliaceae; Borrelia
Glycoside Hydrolases (GH) in 5 proteins; GlycosylTransferases (GT) in 5 proteins; Carbohydrate Esterases (CE) in 1 proteins; Carbohydrate-Binding Modules (CBM) in 3 proteins

GH3
  BmHA_00628 (NagZ) [BCR12329.1]
GH23
  BmHA_00264 [BCR11985.1]
GH63
  BmHA_00378 [BCR12099.1]
GH77
  BmHA_00164 (MalQ) [BCR11889.1]
GHnc
  BmHA_00536 [BCR12246.1]
GT4
  BmHA_00462 [BCR12176.1]
GT28
  BmHA_00783 (MurG) [BCR12475.1]
GT51
  BmHA_00746 (MrcA) [BCR12441.1]
GT119
  BmHA_00733 (RodA) [BCR12428.1]
  BmHA_00307 (Ftsw_1) [BCR12028.1]
CE9
  BmHA_00151 (NagA) [BCR11876.1]
CBM50
  BmHA_00778 [BCR12470.1]
CBM50+CBM50
  BmHA_00267 [BCR11988.1]
CBM50+CBM50+CBM50+CBM50+CBM50
  BmHA_00634 [BCR12334.1]